Predicted complex CCDC154-EIF2B5-KCNN2
Organism: Homo sapiens
Complex Portal accession: CPX-12591

Components:
- CCDC154 (Coiled-coil domain-containing protein 154, UniProt A6NI56)
- EIF2B5 (Translation initiation factor eIF2B subunit epsilon, UniProt Q13144)
- KCNN2 (Small conductance calcium-activated potassium channel protein 2, UniProt Q9H2S1)

hu.MAP: huMAP3_11977.1
Evidence: machine learning method evidence used in automatic assertion (ECO:0008004)